Organism: Zobellella denitrificans. Proteins placed by automatic annotation (unreviewed entries).

Member: apolipoprotein N-acyltransferase (EC 2.3.1.269). Genes: lnt (AN401_13585, A0A291HRL9)
  N-terminal S-1,2-diacyl-sn-glyceryl-L-cysteinyl-[lipoprotein] + a glycerophospholipid = N-acyl-S-1,2-diacyl-sn-glyceryl-L-cysteinyl-[lipoprotein] + a 2-acyl-sn-glycero-3-phospholipid + H(+) [RHEA:48228]

Pathway: lipoprotein biosynthesis (N-acyl transfer) (protein modification) in Zobellella denitrificans.
